# Carbon fixation pathways in prokaryotes - Acinetobacter equi
KEGG pathway aei00720
Organism: Acinetobacter equi (Prokaryotes > Bacteria > other Gammaproteobacteria > Acinetobacter)
Projected from a reference pathway through KEGG orthologs, so not all of it need apply to this organism.
Only part of this genome's gene assignments is listed here.
Class: Metabolism > Energy metabolism

Phosphate acetyltransferase-acetate kinase pathway, acetyl-CoA => acetate (module M00579, complete in this genome):
(1) Acetyl-CoA <=> Acetyl phosphate. Acetyl-CoA + Orthophosphate <=> CoA + Acetyl phosphate (R00230, EC 2.3.1.8). Catalysed by phosphate acetyltransferase: AOY20_01695.
(2) Acetyl phosphate <=> Acetate. ATP + Acetate <=> ADP + Acetyl phosphate (R00315, EC 2.7.2.1). Catalysed by acetate kinase: AOY20_01690.

Reductive citrate cycle (Arnon-Buchanan cycle) (module M00173, partly present):
(1) Acetyl-CoA => Pyruvate. Reaction R01196 or R10866.
(2) Pyruvate => Phosphoenolpyruvate. ATP + Pyruvate + H2O <=> AMP + Phosphoenolpyruvate + Orthophosphate (R00199, EC 2.7.9.2). Catalysed by pyruvate, water dikinase: AOY20_13070.
(3) Phosphoenolpyruvate => Oxaloacetate. Orthophosphate + Oxaloacetate <=> H2O + Phosphoenolpyruvate + CO2 (R00345, EC 4.1.1.31). Catalysed by phosphoenolpyruvate carboxylase: AOY20_03795.
(4) Oxaloacetate => (S)-Malate. (S)-Malate + NAD+ <=> Oxaloacetate + NADH + H+ (R00342, EC 1.1.1.37). Catalysed by malate dehydrogenase: AOY20_06050.
(5) (S)-Malate <=> Fumarate. (S)-Malate <=> Fumarate + H2O (R01082, EC 4.2.1.2). Catalysed by fumarate hydratase, class I: AOY20_01730; fumarate hydratase, class II: AOY20_11730.
(6) Fumarate <=> Succinate. Quinone + Succinate <=> Hydroquinone + Fumarate (R02164, EC 1.3.5.1). Catalysed by succinate dehydrogenase flavoprotein subunit: AOY20_00580; succinate dehydrogenase iron-sulfur subunit: sdhB (AOY20_00575); succinate dehydrogenase cytochrome b subunit: AOY20_00590; succinate dehydrogenase membrane anchor subunit: AOY20_00585.
(7) Succinate => Succinyl-CoA. ATP + Succinate + CoA <=> ADP + Orthophosphate + Succinyl-CoA (R00405, EC 6.2.1.5). Catalysed by succinyl-CoA synthetase alpha subunit: AOY20_00550; succinyl-CoA synthetase beta subunit: sucC (AOY20_00555).
(8) Succinyl-CoA => 2-Oxoglutarate. Reaction R01197.
(9) 2-Oxoglutarate => Isocitrate. Isocitrate + NADP+ <=> 2-Oxoglutarate + CO2 + NADPH + H+ (R00267, EC 1.1.1.42). Catalysed by isocitrate dehydrogenase: AOY20_13515.
(10) Isocitrate => cis-Aconitate. Isocitrate <=> cis-Aconitate + H2O (R01900, EC 4.2.1.3). Catalysed by aconitate hydratase 2 / 2-methylisocitrate dehydratase: AOY20_12810.
(11) cis-Aconitate => Citrate. Citrate <=> cis-Aconitate + H2O (R01325, EC 4.2.1.3). Catalysed by aconitate hydratase 2 / 2-methylisocitrate dehydratase: AOY20_12810.
(12) Citrate => (3S)-Citryl-CoA. Reaction R01322.
(13) (3S)-Citryl-CoA => Oxaloacetate + Acetyl-CoA. Reaction R00354.

Further reactions:
Acetyl-CoA => Malonyl-CoA. ATP + Acetyl-CoA + HCO3- <=> ADP + Orthophosphate + Malonyl-CoA (R00742, EC 6.4.1.2). Catalysed by acetyl-CoA carboxylase, biotin carboxylase subunit: AOY20_10420; acetyl-CoA carboxylase carboxyl transferase subunit alpha: AOY20_01285; acetyl-CoA carboxylase carboxyl transferase subunit beta: AOY20_06650; acetyl-CoA carboxylase biotin carboxyl carrier protein: AOY20_10425.
3-Methylfumaryl-CoA => (3S)-Citramalyl-CoA. 3-Methylfumaryl-CoA + H2O <=> (3S)-Citramalyl-CoA (R09282, EC 4.2.1.153). Catalysed by 3-methylfumaryl-CoA hydratase: AOY20_13435.
Acetoacetyl-CoA => Acetyl-CoA. 2 Acetyl-CoA <=> CoA + Acetoacetyl-CoA (R00238, EC 2.3.1.9). Catalysed by acetyl-CoA C-acetyltransferase: AOY20_07325, AOY20_10465.
10-Formyltetrahydrofolate => 5,10-Methenyltetrahydrofolate. 5,10-Methenyltetrahydrofolate + H2O <=> 10-Formyltetrahydrofolate + H+ (R01655, EC 3.5.4.9). Catalysed by methylenetetrahydrofolate dehydrogenase (NADP+) / methenyltetrahydrofolate cyclohydrolase: AOY20_00175.
5,10-Methenyltetrahydrofolate => 5,10-Methylenetetrahydrofolate. 5,10-Methylenetetrahydrofolate + NADP+ <=> 5,10-Methenyltetrahydrofolate + NADPH (R01220, EC 1.5.1.5). Catalysed by methylenetetrahydrofolate dehydrogenase (NADP+) / methenyltetrahydrofolate cyclohydrolase: AOY20_00175.
5,10-Methylenetetrahydrofolate => 5-Methyltetrahydrofolate. 5-Methyltetrahydrofolate + NAD+ <=> 5,10-Methylenetetrahydrofolate + NADH + H+ (R07168, EC 1.5.1.54). Catalysed by methylenetetrahydrofolate reductase (NADH): AOY20_13310.
Acetate => Acetyl-CoA. ATP + Acetate + CoA <=> AMP + Diphosphate + Acetyl-CoA (R00235, EC 6.2.1.1). Catalysed by acetyl-CoA synthetase: AOY20_04855.

Modules complete in this genome:
Phosphate acetyltransferase-acetate kinase pathway, acetyl-CoA => acetate (M00579)
